Organism: Candidatus Velamenicoccus archaeovorus LiM, genome GCF_004102945.1 (Other_Bacteria); 7 of 12 orthologous groups of one pathway present.

- CpaB, Flp/Tad pilus assembly protein CpaB/RcpC (COG3745): BU251_RS00055 (WP_164908781.1, 307 aa)
- CpaC, Flp/Tad pilus assembly secretin CpaC/RcpA (COG4964): BU251_RS00060 (WP_128698880.1, 530 aa)
- CpaE, Flp/Tad pilus assembly ATPase CpaE/TadZ, contains N-terminal REC/TadZ_N domain (COG4963): BU251_RS00065 (WP_128698881.1, 740 aa)
- CpaF, Flp/Tad pilus assembly ATPase CpaF/TadA (COG4962): BU251_RS00065 (WP_128698881.1, 740 aa), BU251_RS01125 (WP_128699071.1, 422 aa), BU251_RS01135 (WP_128699073.1, 421 aa), BU251_RS06620 (WP_128700266.1, 456 aa)
- TadB, Flp/Tad pilus assembly platform protein TadB (COG4965): BU251_RS00145 (WP_164908783.1, 281 aa)
- TadC, Flp/Tad pilus assembly platform protein TadC (COG2064): BU251_RS00150 (WP_128698898.1, 300 aa)
- TadD, Flp/Tad pilus assembly pilotin TadD, contains TPR repeats (COG5010): BU251_RS00160 (WP_128698900.1, 39686 aa), BU251_RS00560 (WP_128698975.1, 324 aa), BU251_RS01260 (WP_164908799.1, 249 aa)
Not found in this genome: CpaA (COG4960), Flp (COG3847), RcpB (COG6008), TadE (COG4961), TadF (COG6007)

Pathway or system: Flp/Tad pili.
